# Apoptosis - fly - Cephus cinctus (wheat stem sawfly)
KEGG pathway ccin04214
Organism: Cephus cinctus (wheat stem sawfly) (Eukaryotes > Animals > Insects > Hymenoptera)
Derived from the reference map by orthology, which does not show that the pathway is active here.
Class: Cellular Processes > Cell growth and death

[Interactions and regulation (reference wiring, genes placed by orthology)]
* Ecr induces expression of Eip74EF, br and Eip93F.
* Eip93F induces expression of 107274732 [APAF1] and 107272788 [CASP7]/107265269 [CASP7].
* br induces expression of 107272788 [CASP7]/107265269 [CASP7].
* Eip74EF induces expression of 107272788 [CASP7]/107265269 [CASP7].
* 107274074 [BUFFY] inhibits Drp1.
* 107274074 [BUFFY] indirectly inhibits 107274732 [APAF1].
* Dredd activates 107272788 [CASP7]/107265269 [CASP7].
* 107272788 [CASP7]/107265269 [CASP7] inhibits bic, 107274041 [LMNB], eIF5 and Parp1.
* Egfr activates Ras85D.
* Ras85D activates Raf.
* Raf activates rl.
* Traf4 activates Ask1.
* Ask1 indirectly activates bsk.
* bsk activates Jra and kay by phosphorylation.
* kay induces expression of 107262834 [DUSP10].
* 107262834 [DUSP10] inhibits bsk.
* Jra induces expression of 107262834 [DUSP10].
* egr activates wgn.
* wgn activates Traf6.
* Traf6 activates the complex of Tab2 + 107267944 [MAP3K7].
* 107267944 [MAP3K7] activates 107274219 [MAP2K7] by phosphorylation.
* 107274219 [MAP2K7] activates bsk by phosphorylation.

[Genes]
* Ecr (107272413): ecdysone receptor isoform X3 [K14034]
* Eip74EF (107272798): ecdysone-induced protein 74EF isoform X1 [K09428]
* br (107265518): broad-complex core protein isoforms 1/2/3/4/5 isoform X1 [K02174]
* Eip93F (107263067): mushroom body large-type Kenyon cell-specific protein 1 isoform X2 [K20015]
* 107272788: caspase-1 isoform X1 [K04397; EC 3.4.22.60]
* 107265269: caspase-1 [K04397; EC 3.4.22.60]
* 107274732: apoptotic protease-activating factor 1 isoform X2 [K02084]
* 107274074: bcl-2-related ovarian killer protein [K20017]
* Drp1 (107263236): dynamin-1-like protein isoform X2 [K17065; EC 3.6.5.5]
* Marf (107272630): transmembrane GTPase Marf isoform X1 [K06030; EC 3.6.5.-]
* CytC (107268455): cytochrome c-2 [K08738]
* 107267480: translocator protein-like [K05770]
* Tspo (107268740): translocator protein [K05770]
* AIF (107272747): apoptosis-inducing factor 1, mitochondrial [K04727; EC 1.-.-.-]
* Miro (107272595): mitochondrial Rho GTPase isoform X1 [K07870; EC 3.6.5.-]
* Bruce (107269039): baculoviral IAP repeat-containing protein 6 isoform X1 [K10586; EC 2.3.2.23]
* 107265365: peroxiredoxin-2 [K03386; EC 1.11.1.24]
* crc (107265644): uncharacterized protein LOC107265644 isoform X1 [K04374]
* HtrA2 (107272031): serine protease HTRA2, mitochondrial isoform X2 [K08669; EC 3.4.21.108]
* Dredd (107273653): caspase-8 isoform X1 [K04398; EC 3.4.22.61]
* 107265246: caspase-1 isoform X1 [K20008; EC 3.4.22.-]
* bic (107263122): transcription factor BTF3 homolog 4 [K01527]
* eIF5 (107263956): eukaryotic translation initiation factor 5 [K03262]
* 107274041: lamin Dm0 isoform X1 [K07611]
* Parp1 (107263420): poly [ADP-ribose] polymerase isoform X1 [K24070; EC 2.4.2.30]
* Egfr (107273232): epidermal growth factor receptor isoform X1 [K04361; EC 2.7.10.1]
* Ras85D (107271774): ras-like protein 1 isoform X1 [K07827]
* Raf (107270964): raf homolog serine/threonine-protein kinase Raf [K04365; EC 2.7.11.1]
* rl (107271546): mitogen-activated protein kinase 1 [K04371; EC 2.7.11.24]
* hpo (107267702): serine/threonine-protein kinase 3 isoform X1 [K04412]
* 107265811: scaffold protein salvador isoform X1 [K16686]
* wts (107265350): serine/threonine-protein kinase Warts [K08791; EC 2.7.11.1]
* Traf4 (107271545): TNF receptor-associated factor 4 isoform X1 [K09848]
* Ask1 (107268205): mitogen-activated protein kinase kinase kinase 15 isoform X1 [K04426; EC 2.7.11.25]
* egr (107264080): uncharacterized protein LOC107264080 [K16678]
* wgn (107268080): tumor necrosis factor receptor superfamily member wengen [K16679]
* Traf6 (107268152): TNF receptor-associated factor 6 [K03175; EC 2.3.2.27]
* 107267944: mitogen-activated protein kinase kinase kinase 7 isoform X1 [K04427; EC 2.7.11.25]
* Tab2 (107269445): TGF-beta-activated kinase 1 and MAP3K7-binding protein 2 isoform X1 [K04404]
* 107274219: dual specificity mitogen-activated protein kinase kinase 7 [K04431; EC 2.7.12.2]
* bsk (107268543): stress-activated protein kinase JNK isoform X1 [K04440; EC 2.7.11.24]
* Jra (107273385): transcription factor AP-1 [K04448]
* kay (107263136): transcription factor kayak isoform X1 [K09031]
* 107262834: uncharacterized protein LOC107262834 isoform X1 [K20216; EC 3.1.3.16, 3.1.3.48]
* tefu (107271877): serine-protein kinase ATM isoform X1 [K04728; EC 2.7.11.1]
* 107271382: serine/threonine-protein kinase ATR isoform X1 [K06640; EC 2.7.11.1]
